Organism: Oryza sativa Japonica Group
Source: MapMan bin assignment (MapMan store resource 541)

Genes assigned to this bin (2):
- LOC4340389 (nucleolar GTP-binding protein 1)
- LOC4342225 (nucleolar GTP-binding protein 1)

MapMan bin: Protein biosynthesis > ribosome biogenesis > large ribosomal subunit (LSU) > LSU processome > pre-60S ribosomal subunit nuclear assembly > regulatory GTPase (NOG1)
Identifier: 17.1.2.2.1.14
Parent bin: Protein biosynthesis > ribosome biogenesis > large ribosomal subunit (LSU) > LSU processome > pre-60S ribosomal subunit nuclear assembly
